Pathway: Vancomycin resistance - Coraliomargarita akajimensis
KEGG pathway caa01502
Organism: Coraliomargarita akajimensis (Prokaryotes > Bacteria > Verrucomicrobiota > Coraliomargarita)
Derived from the reference map by orthology, which does not show that the pathway is active here.
Class: Human Diseases > Drug resistance: antimicrobial

[Genes]
- Caka_3074: D-alanine/D-alanine ligase [K01921; EC 6.3.2.4]
- Caka_1154: alanine racemase [K01775; EC 5.1.1.1]
- Caka_3067: UDP-N-acetylmuramoylalanyl-D-glutamyl-2,6-diaminopimelate/D-alanyl-D-alanyl ligase [K01929; EC 6.3.2.10]
- Caka_3068: phospho-N-acetylmuramoyl-pentapeptide-transferas e [K01000; EC 2.7.8.13]
- Caka_3072: Undecaprenyldiphospho-muramoylpentapeptidebeta-N -acetylglucosaminyltransferase [K02563; EC 2.4.1.227]
